A KEGG organism pathway
Organism: Xanthomonas theicola (Prokaryotes > Bacteria > other Gammaproteobacteria > Xanthomonas)
Projected from a reference pathway through KEGG orthologs, so not all of it need apply to this organism.
Only part of this genome's gene assignments is listed here.

[Reaction sequence 1 (genes listed for only part of it)]
1. Pyruvate => (R)-2-Methylmalate. Reaction R07399.
2. (R)-2-Methylmalate <=> 2-Methylmaleate. (R)-2-Methylmalate <=> 2-Methylmaleate + H2O (R03896, EC 4.2.1.35). Catalysed by 3-isopropylmalate/(R)-2-methylmalate dehydratase large subunit: leuC (G4Q83_16740); 3-isopropylmalate/(R)-2-methylmalate dehydratase small subunit: leuD (G4Q83_16735).
3. 2-Methylmaleate <=> D-erythro-3-Methylmalate. 2-Methylmaleate + H2O <=> D-erythro-3-Methylmalate (R03898, EC 4.2.1.35). Catalysed by 3-isopropylmalate/(R)-2-methylmalate dehydratase large subunit: leuC; 3-isopropylmalate/(R)-2-methylmalate dehydratase small subunit: leuD.
4. D-erythro-3-Methylmalate <=> 2-Oxobutanoate. 2-Oxobutanoate + CO2 + NADH + H+ <=> D-erythro-3-Methylmalate + NAD+ (R00994, EC 1.1.1.85). Catalysed by 3-isopropylmalate dehydrogenase: leuB (G4Q83_16730).

[Further reactions]
  Pyruvate => (S)-2-Acetolactate. (S)-2-Acetolactate + CO2 <=> 2 Pyruvate (R00226, EC 2.2.1.6). Catalysed by acetolactate synthase I/II/III large subunit: G4Q83_16765; acetolactate synthase II small subunit: G4Q83_16760.
  Itaconate <=> Itaconyl-CoA. ATP + Itaconate + CoA <=> ADP + Orthophosphate + Itaconyl-CoA (R02404, EC 6.2.1.5). Catalysed by succinyl-CoA synthetase alpha subunit: sucD (G4Q83_21200); succinyl-CoA synthetase beta subunit: sucC (G4Q83_21195).

Name of this pathway: C5-Branched dibasic acid metabolism - Xanthomonas theicola
KEGG pathway xth00660
Class: Metabolism > Carbohydrate metabolism
